MapMan bin: Photosynthesis > calvin cycle > ribulose-1,5-bisphosphat carboxylase/oxygenase (RuBisCo) activity > RuBisCo assembly > assembly factor (BSD2)
Species: Setaria viridis
Database: MapMan bin assignment (PLAZA 5.0)
Identifier: 1.2.1.2.7
Parent bin: Photosynthesis > calvin cycle > ribulose-1,5-bisphosphat carboxylase/oxygenase (RuBisCo) activity > RuBisCo assembly

Genes assigned to this bin (1):
- LOC117854141 (protein BUNDLE SHEATH DEFECTIVE 2, chloroplastic)
